Organism: Coxiella burnetii Dugway 5J108-111, genome GCF_000017105.1 (Gammaproteobacteria); 2 of 2 orthologous groups of one pathway present.

- AdhE, Succinate-semialdehyde dehydrogenase (COG1012; EC 1.2.1.16): CBUD_RS05730 (WP_011996936.1, 498 aa), CBUD_RS06490 (WP_011997019.1, 458 aa)
- PutA, Proline dehydrogenase (COG0506; EC 1.5.5.2): CBUD_RS03230 (WP_011996665.1, 1046 aa)

Pathway or system: Proline degradation.
